Organism: Sphingomonas hengshuiensis. Proteins placed by automatic annotation (unreviewed entries).

Sub-pathway: pyridoxal 5'-phosphate from pyridoxine 5'-phosphate
Step 1 of 1: pyridoxal 5'-phosphate synthase (EC 1.4.3.5). Genes: pdxH (TS85_18240, A0A7U4JAN2)
  pyridoxine 5'-phosphate + O2 = pyridoxal 5'-phosphate + H2O2 [RHEA:15149]
  pyridoxamine 5'-phosphate + O2 + H2O = pyridoxal 5'-phosphate + H2O2 + NH4(+) [RHEA:15817]

Pathway: pyridoxal 5'-phosphate salvage (cofactor metabolism) in Sphingomonas hengshuiensis.
